Glycosylphosphatidylinositol (GPI)-anchor biosynthesis - Triticum dicoccoides (wild emmer wheat)
KEGG pathway tdc00563
Organism: Triticum dicoccoides (wild emmer wheat) (Eukaryotes > Plants > Monocots > Grass family)
Genes are placed on KEGG's reference pathway by orthology. The organism may not use every step.
Class: Metabolism > Glycan biosynthesis and metabolism

Cell surface proteins can be attached to the cell membrane via the glycolipid structure called glycosylphosphatidylinositol (GPI) anchor. Hundreds of GPI-anchored proteins have been identified in many eukaryotes ranging from protozoa and fungi to mammals. All protein-linked GPI anchors share a common core structure, characterized by the substructure Man (a1-4) GlcN (a1-6) myo-inositol-1P-lipid. Biosynthesis of GPI anchors proceeds in three stages: (i) preassembly of a GPI precursor in the ER membrane, (ii) attachment of the GPI to the C-terminus of a newly synthesized protein in the lumen of the ER, and (iii) lipid remodeling and/or carbohydrate side-chain modifications in the ER and the Golgi. Defects of GPI anchor biosynthesis gene result in a genetic disorder, paroxysmal nocturnal hemoglobinuria.

## Reactions
* 1-Phosphatidyl-D-myo-inositol => (GlcNAc)1 (Ino-P)1. UDP-N-acetyl-D-glucosamine + 1-Phosphatidyl-D-myo-inositol <=> UDP + G00143 (R05916, EC 2.4.1.198). Catalysed by phosphatidylinositol N-acetylglucosaminyltransferase subunit A: 119302363, 119308198; phosphatidylinositol N-acetylglucosaminyltransferase subunit H: 119274965, 119327874, 119365968; phosphatidylinositol N-acetylglucosaminyltransferase subunit P: 119292274, 119350442.
* (GlcNAc)1 (Ino-P)1 => (GlcN)1 (Ino-P)1. G00143 + H2O <=> G00144 + Acetate (R05917, EC 3.5.1.89). Catalysed by N-acetylglucosaminylphosphatidylinositol deacetylase: 119357128, 119357183, 119366409, 119366474.
* (GlcN)1 (Ino(acyl)-P)1 => (GlcN)1 (Ino(acyl)-P)1 (Man)1. Dolichyl phosphate D-mannose + G00145 <=> Dolichyl phosphate + G00146 (R05919, EC 2.4.1.-). Catalysed by GPI mannosyltransferase 1 subunit M: 119302958, 119311637.
* (GlcN)1 (Ino(acyl)-P)1 (Man)1 <=> (GlcN)1 (Ino(acyl)-P)1 (Man)2. G00146 + Dolichyl phosphate D-mannose <=> G13128 + Dolichyl phosphate (R12350, EC 2.4.1.-). Catalysed by GPI mannosyltransferase 2: 119356477, 119365664.
* (GlcN)1 (Ino(acyl)-P)1 (Man)2 <=> (GlcN)1 (Ino(acyl)-P)1 (Man)2 (EtN)1 (P)1. G13128 + Phosphatidylethanolamine <=> G00148 + 1,2-Diacyl-sn-glycerol (R12351, EC 2.7.-.-). Catalysed by GPI ethanolamine phosphate transferase 1: 119322114.
* (GlcN)1 (Ino(acyl)-P)1 (Man)2 (EtN)1 (P)1 => (GlcN)1 (Ino(acyl)-P)1 (Man)3 (EtN)1 (P)1. Dolichyl phosphate D-mannose + G00148 <=> Dolichyl phosphate + G00149 (R05922, EC 2.4.1.-). Catalysed by GPI mannosyltransferase 3: 119311199, 119319410, 119322924.
* (GlcN)1 (Ino(acyl)-P)1 (Man)3 (EtN)1 (P)1 => (GlcN)1 (Ino(acyl)-P)1 (Man)3 (EtN)2 (P)2. Phosphatidylethanolamine + G00149 <=> 1,2-Diacyl-sn-glycerol + G13044 (R08107, EC 2.7.-.-). Catalysed by GPI ethanolamine phosphate transferase 2/3 subunit F: 119291845, 119303960.
* (GlcN)1 (Ino(acyl)-P)1 (Man)3 (EtN)2 (P)2 => (GlcN)1 (Ino(acyl)-P)1 (Man)3 (EtN)3 (P)3. Phosphatidylethanolamine + G13044 <=> 1,2-Diacyl-sn-glycerol + G13152 (R12702, EC 2.7.-.-). Catalysed by GPI ethanolamine phosphate transferase 2/3 subunit F: 119291845, 119303960.
* C22963 => C22964. C22963 + H2O <=> C22964 + Unsaturated fatty acid (R13394, EC 3.1.1.-). Catalysed by post-GPI attachment to proteins factor 3: 119292090, 119337951.
* (GlcN)1 (Ino(acyl)-P)1 (Man)4 (EtN)1 (P)1 + Phosphatidylethanolamine => (GlcN)1 (Ino(acyl)-P)1 (Man)4 (EtN)2 (P)2. Phosphatidylethanolamine + G00140 <=> 1,2-Diacyl-sn-glycerol + G00141 (R05923, EC 2.7.-.-). Catalysed by GPI ethanolamine phosphate transferase 2/3 subunit F: 119291845, 119303960.
* (GlcN)1 (Ino(acyl)-P)1 (Man)4 (EtN)2 (P)2 + Phosphatidylethanolamine => (GlcN)1 (Ino(acyl)-P)1 (Man)4 (EtN)3 (P)3. Phosphatidylethanolamine + G00141 <=> 1,2-Diacyl-sn-glycerol + G00151 (R05924, EC 2.7.-.-). Catalysed by GPI ethanolamine phosphate transferase 2/3 subunit F: 119291845, 119303960.
* C22966 => C22967. C22966 + H2O <=> C22967 + Unsaturated fatty acid (R13395, EC 3.1.1.-). Catalysed by post-GPI attachment to proteins factor 3: 119292090, 119337951.
* Cerotoyl-CoA + C22967 => C22968. C22967 + Cerotoyl-CoA <=> C22968 + CoA (R13397). Catalysed by membrane-bound O-acyltransferase GUP1_2: 119324516, 119364614.

## Other genes on the map
* 119316662: putative GPI-anchor transamidase isoform X1 [K05290]
* 119363049: phosphatidylinositol glycan anchor biosynthesis class U protein-like isoform X1 [K05293]
